One subsystem of EMBL GEMs Paenibacillus fonticola DSM 21315, a genome-scale metabolic model of Paenibacillus fonticola DSM 21315: 85 reactions and 2 genes.
The model file names no subsystems; reactions are grouped by the subsystem or pathway that their identifiers have in BiGG, VMH, KEGG or MetaCyc, so a group may be only a fragment of its pathway.

- (R)-Propane-1,2-diol [extracellular space] <=> (R)-Propane-1,2-diol [periplasm]. (R)-Propane-1,2-diol transport via diffusion (extracellular to periplasm), no gene assigned.
- 2',3'-Cyclic AMP [extracellular space] <=> 2',3'-Cyclic AMP [periplasm]. 23cAMP transport via diffusion (extracellular to periplasm), no gene assigned.
- 2',3'-Cyclic CMP [extracellular space] <=> 2',3'-Cyclic CMP [periplasm]. 23cCMP transport via diffusion (extracellular to periplasm), no gene assigned.
- 2',3'-Cyclic GMP [extracellular space] <=> 2',3'-Cyclic GMP [periplasm]. 23cGMP transport via diffusion (extracellular to periplasm), no gene assigned.
- 2',3'-Cyclic UMP [extracellular space] <=> 2',3'-Cyclic UMP [periplasm]. 23cUMP transport via diffusion (extracellular to periplasm), no gene assigned.
- 3 Hydroxyphenylacetic acid [extracellular space] <=> 3 Hydroxyphenylacetic acid [periplasm]. 3 hydroxyphenylacetic acid transport via diffusion extracellular to periplasm, encoded by WP_019635488.1.
- L-alanine-D-glutamate-meso-2,6-diaminoheptanedioate [extracellular space] <=> L-alanine-D-glutamate-meso-2,6-diaminoheptanedioate [periplasm]. LalaDgluMdap (tripeptide) transport via diffusion (extracellular to periplasm), no gene assigned.
- L-alanine-D-glutamate-meso-2,6-diaminoheptanedioate-D-alanine [extracellular space] <=> L-alanine-D-glutamate-meso-2,6-diaminoheptanedioate-D-alanine [periplasm]. LalaDgluMdapDala (pentapeptide) transport via diffusion (extracellular to periplasm), no gene assigned.
- Acetate [extracellular space] <=> Acetate [periplasm]. Acetate transport via diffusion (extracellular to periplasm), encoded by WP_019639964.1.
- Adenine [extracellular space] <=> Adenine [periplasm]. Adenine transport via diffusion (extracellular to periplasm), no gene assigned.
- Allantoin [extracellular space] <=> Allantoin [periplasm]. Allantoin transport via diffusion (extracellular to periplasm), no gene assigned.
- N-Acetyl-D-glucosamine(anhydrous)N-Acetylmuramic acid [extracellular space] <=> N-Acetyl-D-glucosamine(anhydrous)N-Acetylmuramic acid [periplasm]. GlcNAc-anhMurNAc transport via diffusion (extracellular to periplasm), no gene assigned.
- L-Arginine [extracellular space] <=> L-Arginine [periplasm]. L-arginine transport via diffusion (extracellular to periplasm), no gene assigned.
- L-Ascorbate [extracellular space] <=> L-Ascorbate [periplasm]. L-ascorbate transport via diffusion (extracellular to periplasm), no gene assigned.
- Butanesulfonate [extracellular space] <=> Butanesulfonate [periplasm]. Butanesulfonate transport via diffusion (extracellular to periplasm), encoded by WP_019639964.1.
- Butyrate (n-C4:0) [extracellular space] <=> Butyrate (n-C4:0) [periplasm]. Butyrate transport via diffusion (extracellular to periplasm), encoded by WP_019639964.1.
- Calcium [extracellular space] <=> Calcium [periplasm]. Calcium (Ca+2) transport via diffusion (extracellular to periplasm) (EC 3.6.3.8), encoded by WP_019639964.1.
- Cadmium [extracellular space] <=> Cadmium [periplasm]. Cadmium (Cd+2) transport via diffusion (extracellular to periplasm), encoded by WP_019639964.1.
- Cys-Gly [extracellular space] <=> Cys-Gly [periplasm]. L-Cysteinylglycine transport via diffusion (extracellular to periplasm), no gene assigned.
- Cellobiose [extracellular space] <=> Cellobiose [periplasm]. Cellobiose transport transport via diffusion extracellular to periplasm, encoded by WP_019635488.1.
- Cellobiose [periplasm] => Cellobiose [cytosol]. Cellobiose transport via permease, no gene assigned.
- Chloride [extracellular space] <=> Chloride [periplasm]. Chloride (Cl-1) transport via diffusion (extracellular to periplasm), encoded by WP_019639964.1.
- CO2 [extracellular space] <=> CO2 [periplasm]. CO2 transport via diffusion (extracellular to periplasm), encoded by WP_019639964.1.
- Co2+ [extracellular space] <=> Co2+ [periplasm]. Cobalt (Co+2) transport via diffusion (extracellular to periplasm), encoded by WP_019639964.1.
- Cu2+ [extracellular space] <=> Cu2+ [periplasm]. Copper (Cu+2) transport via diffusion (extracellular to periplasm), encoded by WP_019639964.1.
- Cytidine [extracellular space] <=> Cytidine [periplasm]. Cytidine transport via diffusion (extracellular to periplasm), no gene assigned.
- D-Alanine [extracellular space] <=> D-Alanine [periplasm]. D-Alanine transport via diffusion (extracellular to periplasm), no gene assigned.
- D Arabinose [extracellular space] <=> D Arabinose [periplasm]. D-arabinose transport via diffusion (extracellular to periplasm), encoded by WP_019635488.1.
- Decanoate (n-C10:0) [extracellular space] <=> Decanoate (n-C10:0) [periplasm]. Decanoate transport via diffusion (extracellular to periplasm), no gene assigned.
- Ethanesulfonate [extracellular space] <=> Ethanesulfonate [periplasm]. Ethanesulfonate transport via diffusion (extracellular to periplasm), encoded by WP_019639964.1.
- Ethanol [extracellular space] <=> Ethanol [periplasm]. Ethanol transport via diffusion (extracellular to periplasm), encoded by WP_019639964.1.
- Fe2+ [extracellular space] <=> Fe2+ [periplasm]. Iron (II) transport via diffusion (extracellular to periplasm), encoded by WP_019639964.1.
- Fe3+ [extracellular space] <=> Fe3+ [periplasm]. Iron (III) transport via diffusion (extracellular to periplasm), encoded by WP_019639964.1.
- Formate [extracellular space] <=> Formate [periplasm]. Formate transport via diffusion (extracellular to periplasm), encoded by WP_019639964.1.
- D-Fructose [extracellular space] <=> D-Fructose [periplasm]. D-fructose transport via diffusion (extracellular to periplasm), no gene assigned.
- Fumarate [extracellular space] <=> Fumarate [periplasm]. Fumarate transport via diffusion (extracellular to periplasm), no gene assigned.
- L-Galactonate [extracellular space] <=> L-Galactonate [periplasm]. L-galactonate transport via diffusion (extracellular to periplasm), no gene assigned.
- D-Galacturonate [extracellular space] <=> D-Galacturonate [periplasm]. D-galacturonate transport via diffusion (extracellular to periplasm), encoded by WP_019639964.1.
- D-Glucose [extracellular space] <=> D-Glucose [periplasm]. Glucose transport via diffusion (extracellular to periplasm), no gene assigned.
- D-Glucuronate [extracellular space] <=> D-Glucuronate [periplasm]. D-glucuronat transport via diffusion (extracellular to periplasm), encoded by WP_019639964.1.
- Glycerol [extracellular space] <=> Glycerol [periplasm]. Glycerol transport via diffusion (extracellular to periplasm), encoded by WP_019639964.1.
- Guanosine [extracellular space] <=> Guanosine [periplasm]. Guanosine transport via diffusion (extracellular to periplasm), no gene assigned.
- H2O [extracellular space] <=> H2O [periplasm]. H2O transport via diffusion (extracellular to periplasm), encoded by WP_019639964.1 (can also be spontaneous).
- H2 [extracellular space] <=> H2 [periplasm]. Hydrogen transport via diffusion (extracellular to periplasm), encoded by WP_019639964.1.
- 3-hydroxycinnamic acid [extracellular space] <=> 3-hydroxycinnamic acid [periplasm]. 3-hydroxycinnamic acid transport via diffusion (extracellular to periplasm), no gene assigned.
- H+ [extracellular space] <=> H+ [periplasm]. Proton transport via diffusion (extracellular to periplasm), encoded by WP_019639964.1.
- Hypoxanthine [extracellular space] <=> Hypoxanthine [periplasm]. Hypoxanthine transport via diffusion (extracellular to periplasm), encoded by WP_019639964.1.
- L-Isoleucine [extracellular space] <=> L-Isoleucine [periplasm]. L-isoleucine transport via diffusion (extracellular to periplasm), encoded by WP_019639964.1.
- Isethionic acid [extracellular space] <=> Isethionic acid [periplasm]. Isethionate transport via diffusion (extracellular to periplasm), encoded by WP_019639964.1.
- Potassium [extracellular space] <=> Potassium [periplasm]. Potassium transport via diffusion (extracellular to periplasm), encoded by WP_019639964.1.
- L-Leucine [extracellular space] <=> L-Leucine [periplasm]. L-leucine transport via diffusion (extracellular to periplasm), encoded by WP_019639964.1.
- L-Lysine [extracellular space] <=> L-Lysine [periplasm]. L-lysine transport via diffusion (extracellular to periplasm), encoded by WP_019639964.1.
- Methanol [extracellular space] <=> Methanol [periplasm]. Methanol transport via diffusion (extracellular to periplasm), encoded by WP_019639964.1.
- Magnesium [extracellular space] <=> Magnesium [periplasm]. Magnesium (Mg+2) transport via diffusion (extracellular to periplasm), encoded by WP_019639964.1.
- Molybdate [extracellular space] <=> Molybdate [periplasm]. Molybdate transport via diffusion (extracellular to periplasm), encoded by WP_019639964.1.
- Methanesulfonate [extracellular space] <=> Methanesulfonate [periplasm]. Methanesulfonate transport via diffusion (extracellular to periplasm), encoded by WP_019639964.1.
- Nitrous oxide [extracellular space] <=> Nitrous oxide [periplasm]. Nitrious oxide transport via diffusion (extracellular to periplasm), no gene assigned.
- Sodium [extracellular space] <=> Sodium [periplasm]. Sodium transport via diffusion (extracellular to periplasm), encoded by WP_019639964.1.
- Ammonium [extracellular space] <=> Ammonium [periplasm]. Ammonia transport via diffusion (extracellular to periplasm), encoded by WP_019639964.1 (can also be spontaneous).
- Nickel [extracellular space] <=> Nickel [periplasm]. Nickel transport via diffusion (extracellular to periplasm), encoded by WP_019639964.1.
- Nitrite [extracellular space] <=> Nitrite [periplasm]. Nitrite transport via diffusion (extracellular to periplasm), encoded by WP_019639964.1.
- Nitrate [extracellular space] <=> Nitrate [periplasm]. Nitrate transport via diffusion (extracellular to periplasm), encoded by WP_019639964.1.
- Nitric oxide [extracellular space] <=> Nitric oxide [periplasm]. Nitric oxide transport via diffusion (extracellular to periplasm), no gene assigned.
- Octanoate (n-C8:0) [extracellular space] <=> Octanoate (n-C8:0) [periplasm]. Octanoate transport via diffusion (extracellular to periplasm), no gene assigned.
- Phosphate [extracellular space] <=> Phosphate [periplasm]. Phosphate transport via diffusion (extracellular to periplasm), encoded by WP_019639964.1.
- Propionate (n-C3:0) [extracellular space] <=> Propionate (n-C3:0) [periplasm]. Propionate transport via diffusion, encoded by WP_019639964.1.
- L-Proline [extracellular space] <=> L-Proline [periplasm]. L-proline transport via diffusion (extracellular to periplasm), no gene assigned.
- Putrescine [extracellular space] <=> Putrescine [periplasm]. Putrescine transport via diffusion (extracellular to periplasm), no gene assigned.
- Pyruvate [extracellular space] <=> Pyruvate [periplasm]. Pyruvate transport via diffusion (extracellular to periplasm), encoded by WP_019639964.1.
- Raffinose [extracellular space] <=> Raffinose [periplasm]. Raffinose transport transport via diffusion extracellular to periplasm, encoded by WP_019635488.1.
- D-Ribose [extracellular space] <=> D-Ribose [periplasm]. Ribose transport via diffusion (extracellular to periplasm), no gene assigned.
- Salicin [extracellular space] <=> Salicin [periplasm]. Salicin transport transport via diffusion extracellular to periplasm, encoded by WP_019635488.1.
- L-Serine [extracellular space] <=> L-Serine [periplasm]. L-serine transport via diffusion (extracellular to periplasm), no gene assigned.
- Sulfite [extracellular space] <=> Sulfite [periplasm]. Sulfite transport via diffusion (extracellular to periplasm), encoded by WP_019639964.1.
- Sulfate [extracellular space] <=> Sulfate [periplasm]. Sulfate transport via diffusion (extracellular to periplasm), encoded by WP_019639964.1.
- Spermidine [extracellular space] <=> Spermidine [periplasm]. Spermidine transport via diffusion (extracellular to periplasm), no gene assigned.
- Sucrose [extracellular space] <=> Sucrose [periplasm]. Sucrose transport transport via diffusion (extracellular to periplasm), no gene assigned.
- Sulfoacetate [extracellular space] <=> Sulfoacetate [periplasm]. Sulfoaceate transport via diffusion (extracellular to periplasm), encoded by WP_019639964.1.
- Taurine [extracellular space] <=> Taurine [periplasm]. Taurine transport via diffusion (extracellular to periplasm), encoded by WP_019639964.1.
- L-Threonine [extracellular space] <=> L-Threonine [periplasm]. L-threonine transport via diffusion (extracellular to periplasm), no gene assigned.
- Thiosulfate [extracellular space] <=> Thiosulfate [periplasm]. Thiosulfate transport via diffusion (extracellular to periplasm), encoded by WP_019639964.1.
- Uracil [extracellular space] <=> Uracil [periplasm]. Uracil transport via diffusion (extracellular to periplasm), no gene assigned.
- L-Valine [extracellular space] <=> L-Valine [periplasm]. L-valine transport via diffusion (extracellular to periplasm), encoded by WP_019639964.1.
- D-Xylose [extracellular space] <=> D-Xylose [periplasm]. D-xylose transport via diffusion (extracellular to periplasm), no gene assigned.
- Zinc [extracellular space] <=> Zinc [periplasm]. Zinc (Zn+2) transport via diffusion (extracellular to periplasm), encoded by WP_019639964.1.

Genes: WP_019635488.1, WP_019639964.1

Subsystem: Transport, Outer Membrane Porin